MapMan bin: Phytohormone action
Species: Carica papaya
Database: MapMan bin assignment (PLAZA 5.0)
Identifier: 11
Child terms with annotated genes: Phytohormone action > abscisic acid (38); Phytohormone action > signalling peptides (133); Phytohormone action > auxin (59); Phytohormone action > brassinosteroid (30); Phytohormone action > cytokinin (46); Phytohormone action > ethylene (27); Phytohormone action > gibberellin (27); Phytohormone action > jasmonic acid (17); Phytohormone action > salicylic acid (7); Phytohormone action > strigolactone (17)

Phytohormone action > abscisic acid (38):
Cpa.g.c33086, Cpa.g.c36665, Cpa.g.sc1.429, Cpa.g.sc103.92, Cpa.g.sc103.93, Cpa.g.sc103.95, Cpa.g.sc112.27, Cpa.g.sc1525.1, Cpa.g.sc17.202, Cpa.g.sc19.124, Cpa.g.sc2.242, Cpa.g.sc22.61, Cpa.g.sc246.3, Cpa.g.sc25.85, Cpa.g.sc273.6, Cpa.g.sc282.10, Cpa.g.sc3.398, Cpa.g.sc332.2, Cpa.g.sc43.132, Cpa.g.sc43.133, Cpa.g.sc43.136, Cpa.g.sc49.19, Cpa.g.sc498.3, Cpa.g.sc5.226, Cpa.g.sc55.146,
Cpa.g.sc55.153, Cpa.g.sc62.9, Cpa.g.sc65.79, Cpa.g.sc67.56, Cpa.g.sc7.147, Cpa.g.sc77.99, Cpa.g.sc8.91, Cpa.g.sc81.110, Cpa.g.sc81.115, Cpa.g.sc82.22, Cpa.g.sc847.2, Cpa.g.sc875.2, Cpa.g.sc92.51

Phytohormone action > signalling peptides (133):
Cpa.g.c26396.1, Cpa.g.c32448, Cpa.g.c33491, Cpa.g.c33708, Cpa.g.c34278, Cpa.g.c36792, Cpa.g.c47449, Cpa.g.sc1.170, Cpa.g.sc1.349, Cpa.g.sc1.41, Cpa.g.sc10.259, Cpa.g.sc106.103, Cpa.g.sc106.96, Cpa.g.sc107.102, Cpa.g.sc107.30, Cpa.g.sc107.39, Cpa.g.sc111.59, Cpa.g.sc111.7, Cpa.g.sc1124.2, Cpa.g.sc115.5, Cpa.g.sc116.49, Cpa.g.sc116.52, Cpa.g.sc12.102, Cpa.g.sc12.271, Cpa.g.sc12.272,
Cpa.g.sc12.286, Cpa.g.sc12.73, Cpa.g.sc126.17, Cpa.g.sc129.50, Cpa.g.sc13.290, Cpa.g.sc13.298, Cpa.g.sc13.61, Cpa.g.sc131.67, Cpa.g.sc132.46, Cpa.g.sc14.200, Cpa.g.sc14.249, Cpa.g.sc14.63, Cpa.g.sc14.90, Cpa.g.sc140.20, Cpa.g.sc152.40, Cpa.g.sc152.41, Cpa.g.sc153.18, Cpa.g.sc153.3, Cpa.g.sc157.2, Cpa.g.sc157.40, Cpa.g.sc157.45, Cpa.g.sc16.170, Cpa.g.sc160.16, Cpa.g.sc160.4, Cpa.g.sc160.7,
Cpa.g.sc165.30, Cpa.g.sc17.11, Cpa.g.sc177.22, Cpa.g.sc183.18, Cpa.g.sc2.320, Cpa.g.sc20.68, Cpa.g.sc209.26, Cpa.g.sc21.102, Cpa.g.sc21.121, Cpa.g.sc21.139, Cpa.g.sc21.89, Cpa.g.sc247.2, Cpa.g.sc25.73, Cpa.g.sc26.113, Cpa.g.sc26.39, Cpa.g.sc26.40, Cpa.g.sc292.7, Cpa.g.sc3.216, Cpa.g.sc3.259, Cpa.g.sc30.81, Cpa.g.sc334.4, Cpa.g.sc34.157, Cpa.g.sc390.6, Cpa.g.sc4.154, Cpa.g.sc42.109,
Cpa.g.sc44.118, Cpa.g.sc46.77, Cpa.g.sc48.40, Cpa.g.sc48.92, Cpa.g.sc49.104, Cpa.g.sc49.105, Cpa.g.sc49.161, Cpa.g.sc49.40, Cpa.g.sc49.49, Cpa.g.sc5.310, Cpa.g.sc5.75, Cpa.g.sc53.4, Cpa.g.sc55.141, Cpa.g.sc55.175, Cpa.g.sc55.176, Cpa.g.sc55.177, Cpa.g.sc55.91, Cpa.g.sc580.1, Cpa.g.sc580.3, Cpa.g.sc59.125, Cpa.g.sc59.90, Cpa.g.sc59.97, Cpa.g.sc6.125, Cpa.g.sc6.126, Cpa.g.sc6.128,
Cpa.g.sc6.93, Cpa.g.sc617.4, Cpa.g.sc64.5, Cpa.g.sc66.11, Cpa.g.sc66.47, Cpa.g.sc7.1, Cpa.g.sc7.38, Cpa.g.sc700.4, Cpa.g.sc72.35, Cpa.g.sc72.52, Cpa.g.sc743.2, Cpa.g.sc75.13, Cpa.g.sc75.14, Cpa.g.sc75.81, Cpa.g.sc77.29, Cpa.g.sc77.31, Cpa.g.sc8.111, Cpa.g.sc8.112, Cpa.g.sc8.114, Cpa.g.sc8.165, Cpa.g.sc8.186, Cpa.g.sc8.85, Cpa.g.sc80.73, Cpa.g.sc81.113, Cpa.g.sc84.103,
Cpa.g.sc86.74, Cpa.g.sc9.207, Cpa.g.sc9.58, Cpa.g.sc9.59, Cpa.g.sc91.34, Cpa.g.sc92.87, Cpa.g.sc934.1, Cpa.g.sc998.2

Phytohormone action > auxin (59):
Cpa.g.c24967.2, Cpa.g.c26337.3, Cpa.g.c30554, Cpa.g.c35052, Cpa.g.c35483, Cpa.g.c44255, Cpa.g.c44394, Cpa.g.sc0.46, Cpa.g.sc10.139, Cpa.g.sc10.173, Cpa.g.sc115.56, Cpa.g.sc12.234, Cpa.g.sc12.32, Cpa.g.sc127.48, Cpa.g.sc129.23, Cpa.g.sc1346.4, Cpa.g.sc14.14, Cpa.g.sc14.238, Cpa.g.sc14.40, Cpa.g.sc1476.1, Cpa.g.sc19.37, Cpa.g.sc2.285, Cpa.g.sc217.3, Cpa.g.sc2282.1, Cpa.g.sc23.159,
Cpa.g.sc23.62, Cpa.g.sc233.11, Cpa.g.sc26.77, Cpa.g.sc27.130, Cpa.g.sc292.1, Cpa.g.sc35.70, Cpa.g.sc46.27, Cpa.g.sc48.124, Cpa.g.sc48.34, Cpa.g.sc52.93, Cpa.g.sc52.94, Cpa.g.sc57.24, Cpa.g.sc57.25, Cpa.g.sc58.36, Cpa.g.sc58.37, Cpa.g.sc59.54, Cpa.g.sc59.6, Cpa.g.sc6.357, Cpa.g.sc6.376, Cpa.g.sc6.74, Cpa.g.sc65.140, Cpa.g.sc65.69, Cpa.g.sc69.95, Cpa.g.sc70.88, Cpa.g.sc75.60,
Cpa.g.sc78.87, Cpa.g.sc827.1, Cpa.g.sc87.29, Cpa.g.sc87.71, Cpa.g.sc9.164, Cpa.g.sc9.171, Cpa.g.sc91.28, Cpa.g.sc92.84, Cpa.g.sc946.4

Phytohormone action > brassinosteroid (30):
Cpa.g.c31534, Cpa.g.c31644, Cpa.g.c40990, Cpa.g.sc1.155, Cpa.g.sc103.16, Cpa.g.sc103.18, Cpa.g.sc112.96, Cpa.g.sc12.56, Cpa.g.sc127.12, Cpa.g.sc1272.3, Cpa.g.sc14.209, Cpa.g.sc18.242, Cpa.g.sc19.182, Cpa.g.sc2.117, Cpa.g.sc209.34, Cpa.g.sc220.14, Cpa.g.sc25.64, Cpa.g.sc49.5, Cpa.g.sc52.160, Cpa.g.sc56.108, Cpa.g.sc56.77, Cpa.g.sc6.104, Cpa.g.sc6.418, Cpa.g.sc64.55, Cpa.g.sc66.123,
Cpa.g.sc72.20, Cpa.g.sc74.41, Cpa.g.sc77.48, Cpa.g.sc9.147, Cpa.g.sc97.97

Phytohormone action > cytokinin (46):
Cpa.g.c32888.2, Cpa.g.c32929, Cpa.g.c44431, Cpa.g.sc1.239, Cpa.g.sc1.30, Cpa.g.sc10.265, Cpa.g.sc104.56, Cpa.g.sc107.3, Cpa.g.sc119.57, Cpa.g.sc126.29, Cpa.g.sc127.10, Cpa.g.sc136.20, Cpa.g.sc1510.1, Cpa.g.sc16.27, Cpa.g.sc16.84, Cpa.g.sc168.1, Cpa.g.sc18.35, Cpa.g.sc182.26, Cpa.g.sc182.5, Cpa.g.sc19.52, Cpa.g.sc2.143, Cpa.g.sc2.186, Cpa.g.sc2.187, Cpa.g.sc2.295, Cpa.g.sc20.90,
Cpa.g.sc2087.1, Cpa.g.sc233.20, Cpa.g.sc26.218, Cpa.g.sc320.1, Cpa.g.sc35.27, Cpa.g.sc43.73, Cpa.g.sc434.2, Cpa.g.sc46.117, Cpa.g.sc5.212, Cpa.g.sc5.328, Cpa.g.sc5.53, Cpa.g.sc64.167, Cpa.g.sc64.99, Cpa.g.sc7.158, Cpa.g.sc728.2, Cpa.g.sc771.1, Cpa.g.sc84.120, Cpa.g.sc86.17, Cpa.g.sc9.105, Cpa.g.sc92.106, Cpa.g.sc99.12

Phytohormone action > ethylene (27):
- Cpa.g.sc2388.2
- Cpa.g.sc52.113
- Cpa.g.sc1466.1
- Cpa.g.sc128.50
- Cpa.g.sc2.393
- Cpa.g.sc1322.1
- Cpa.g.sc7.177
- Cpa.g.c36576
- Cpa.g.sc750.1
- Cpa.g.sc46.9
- Cpa.g.sc151.32
- Cpa.g.sc6.192
- Cpa.g.sc631.2
- Cpa.g.sc84.104
- Cpa.g.sc64.148
- Cpa.g.sc922.3
- Cpa.g.sc37.157
- Cpa.g.sc20.234
- Cpa.g.sc9.240
- Cpa.g.sc129.60
- Cpa.g.sc390.5
- Cpa.g.sc54.30
- Cpa.g.sc152.58
- Cpa.g.sc132.27
- Cpa.g.sc120.34
- Cpa.g.sc103.60
- Cpa.g.sc84.52

Phytohormone action > gibberellin (27):
Cpa.g.sc1.182 Cpa.g.sc116.43 Cpa.g.sc133.11 Cpa.g.sc133.25 Cpa.g.sc166.2 Cpa.g.sc18.101 Cpa.g.sc189.33 Cpa.g.sc189.34 Cpa.g.sc189.35 Cpa.g.sc2.240 Cpa.g.sc21.140 Cpa.g.sc211.16 Cpa.g.sc23.169 Cpa.g.sc23.35 Cpa.g.sc32.89 Cpa.g.sc357.4 Cpa.g.sc357.5 Cpa.g.sc357.6 Cpa.g.sc4.188 Cpa.g.sc5.130 Cpa.g.sc52.43 Cpa.g.sc731.1 Cpa.g.sc75.88 Cpa.g.sc77.94 Cpa.g.sc823.1
Cpa.g.sc9.2 Cpa.g.sc91.25

Phytohormone action > jasmonic acid (17):
- Cpa.g.sc13.129
- Cpa.g.sc1483.1
- Cpa.g.sc179.27
- Cpa.g.sc18.250
- Cpa.g.sc19.214
- Cpa.g.sc22.75
- Cpa.g.sc25.128
- Cpa.g.sc25.146
- Cpa.g.sc26.220
- Cpa.g.sc28.58
- Cpa.g.sc43.30
- Cpa.g.sc458.2
- Cpa.g.sc458.4
- Cpa.g.sc5.48
- Cpa.g.sc69.58
- Cpa.g.sc89.71
- Cpa.g.sc99.38

Phytohormone action > salicylic acid (7):
Cpa.g.sc37.106, Cpa.g.sc150.35, Cpa.g.sc601.4, Cpa.g.sc61.4, Cpa.g.sc50.119, Cpa.g.sc17.207, Cpa.g.sc135.42

Phytohormone action > strigolactone (17):
- Cpa.g.c24654.4
- Cpa.g.sc104.50
- Cpa.g.sc112.7
- Cpa.g.sc115.68
- Cpa.g.sc1247.1
- Cpa.g.sc1323.3
- Cpa.g.sc137.22
- Cpa.g.sc1482.1
- Cpa.g.sc1482.2
- Cpa.g.sc19.167
- Cpa.g.sc22.7
- Cpa.g.sc23.136
- Cpa.g.sc52.168
- Cpa.g.sc54.15
- Cpa.g.sc7.164
- Cpa.g.sc75.4
- Cpa.g.sc85.19
